Organism: Rhodothermaceae bacterium RA, genome GCA_001518995.2 (Other_Bacteria); 6 of 9 orthologous groups of one pathway present.

- NadA, Quinolinate synthase (COG0379; EC 2.5.1.72): AWN76_003255 (ARA92287.1, 330 aa)
- NadC, Nicotinate-nucleotide pyrophosphorylase (COG0157; EC 2.4.2.19): AWN76_010495 (ARA93544.1, 300 aa)
- PncB, Nicotinate phosphoribosyltransferase (COG1488; EC 6.3.4.21): AWN76_011180 (ARA93670.1, 463 aa)
- NadD, Nicotinate mononucleotide adenylyltransferase (COG1057; EC 2.7.7.18): AWN76_007645 (ARA93042.1, 195 aa)
- NadE, NAD+ synthase (COG0171; EC 6.3.1.5): AWN76_013470 (ARA94062.1, 559 aa)
- PncC, Nicotinamide mononucleotide deamidase (COG1546; EC 3.5.1.42): AWN76_008050 (ARA93115.1, 424 aa)
Not found in this genome: NadB (COG0029), NadR (COG1056), NadR3 (COG3172)

Pathway or system: NAD biosynthesis.
